EMBL GEMs Eubacterium coprostanoligenes ATCC 51222: Glycolysis / Gluconeogenesis
Organism: Eubacterium coprostanoligenes ATCC 51222
18 reactions and 22 genes.
The model file names no subsystems; reactions are grouped by the subsystem or pathway that their identifiers have in BiGG, VMH, KEGG or MetaCyc, so a group may be only a fragment of its pathway.

1. Alcohol dehydrogenase (ethanol, NADP), EC 1.1.1.1, 1.1.1.184, 1.1.1.2
   Ethanol + NADP+ <-> Acetaldehyde + H+ + NADPH  (cytosol)
   Genes: WP_078767820.1

2. Hexokinase (D-glucose:ATP), EC 2.7.1.2
   ATP + D-Glucose -> ADP + D-Glucose 6-phosphate + H+  (cytosol)
   Genes: WP_078767956.1 or WP_078768444.1

3. Glucose-6-phosphate isomerase, EC 5.3.1.9
   D-Glucose 6-phosphate <-> D-Fructose 6-phosphate  (cytosol)
   Genes: WP_078768501.1

4. Phosphofructokinase, EC 2.7.1.11
   ATP + D-Fructose 6-phosphate -> ADP + D-Fructose 1,6-bisphosphate + H+  (cytosol)
   Genes: WP_078767951.1

5. Fructose-bisphosphate aldolase, EC 4.1.2.13
   D-Fructose 1,6-bisphosphate <-> Dihydroxyacetone phosphate + Glyceraldehyde 3-phosphate  (cytosol)
   Genes: WP_078768648.1

6. Triose-phosphate isomerase, EC 5.3.1.1
   Dihydroxyacetone phosphate <-> Glyceraldehyde 3-phosphate  (cytosol)
   Genes: WP_078768192.1

7. Glyceraldehyde-3-phosphate dehydrogenase, EC 1.2.1.59
   Glyceraldehyde 3-phosphate + NAD+ + Phosphate <-> 3-Phospho-D-glyceroyl phosphate + H+ + NADH  (cytosol)
   Genes: WP_078768853.1

8. Phosphoglycerate kinase, EC 2.7.2.3
   3-Phospho-D-glycerate + ATP <-> 3-Phospho-D-glyceroyl phosphate + ADP  (cytosol)
   Genes: WP_078768193.1

9. Fructose-bisphosphatase, EC 3.1.3.11
   D-Fructose 1,6-bisphosphate + H2O -> D-Fructose 6-phosphate + Phosphate  (cytosol)
   Genes: WP_078768120.1

10. L-lactate dehydrogenase, EC 1.1.1.27
   L-Lactate + NAD+ <-> H+ + NADH + Pyruvate  (cytosol)
   Genes: WP_078767534.1 or WP_078768606.1

11. PEPCK re, EC 4.1.1.32
   GTP + Oxaloacetate -> CO2 + GDP + Phosphoenolpyruvate  (cytosol)
   Genes: WP_078768198.1

12. Pyruvate kinase, EC 2.7.1.40
   ADP + H+ + Phosphoenolpyruvate -> ATP + Pyruvate  (cytosol)
   Genes: WP_078768075.1

13. Phosphoglycerate mutase, EC 5.4.2.12
   D-Glycerate 2-phosphate <-> 3-Phospho-D-glycerate  (cytosol)
   Genes: WP_078768191.1 or WP_078768534.1

14. 1,4-alpha-glucan branching enzyme (glycogen -> bglycogen), EC 2.4.1.18
   Glycogen -> Branching glycogen  (cytosol)
   Genes: WP_078767772.1

15. Glycogen phosphorylase, EC 2.4.1.1
   Branching glycogen + Phosphate -> D-Glucose 1-phosphate  (cytosol)
   Genes: WP_078768902.1

16. Glucose-1-phosphate adenylyltransferase, EC 2.7.7.27
   ATP + D-Glucose 1-phosphate + H+ -> ADPglucose + Diphosphate  (cytosol)
   Genes: WP_078767773.1 or WP_078767774.1

17. Glycogen synthase (ADPGlc), EC 2.4.1.21
   ADPglucose -> ADP + Glycogen + H+  (cytosol)
   Genes: WP_078767775.1 or WP_078767933.1

18. Glycogen phosphorylase
   Glycogen + Phosphate -> D-Glucose 1-phosphate  (cytosol)
   Genes: WP_078767772.1 or WP_078768902.1